Organism: Ramazzottius varieornatus. Proteins placed by automatic annotation (unreviewed entries).

Sub-pathway: pyridoxal 5'-phosphate from pyridoxal
Step 1 of 1: pyridoxal kinase (EC 2.7.1.35). Genes: RvY_13251-1 (RvY_13251, A0A1D1VM82)
  pyridoxal + ATP = pyridoxal 5'-phosphate + ADP + H(+) [RHEA:10224]
  pyridoxamine + ATP = pyridoxamine 5'-phosphate + ADP + H(+) [RHEA:25104]
  pyridoxine + ATP = pyridoxine 5'-phosphate + ADP + H(+) [RHEA:25108]
Step 1 of 1: pyridoxal kinase (EC 2.7.1.35). Genes: RvY_03236-1 (RvY_03236, A0A1D1UXJ0)
  pyridoxal + ATP = pyridoxal 5'-phosphate + ADP + H(+) [RHEA:10224]
  pyridoxine + ATP = pyridoxine 5'-phosphate + ADP + H(+) [RHEA:25108]
  pyridoxamine + ATP = pyridoxamine 5'-phosphate + ADP + H(+) [RHEA:25104]

Not placed at a step:
Other members. Genes: RvY_10704-1 (RvY_10704, A0A1D1VFP1)

Pathway: pyridoxal 5'-phosphate salvage (cofactor metabolism) in Ramazzottius varieornatus.
